Thiamine diphosphate biosynthesis in Aspergillus campestris IBT 28561

Class: Cofactor biosynthesis. Proteins placed by automatic annotation (unreviewed entries).

Sub-pathway: thiamine phosphate from 4-amino-2-methyl-5-diphosphomethylpyrimidine and 4-methyl-5-(2-phosphoethyl)-thiazole
Step 1 of 1: thiamine phosphate synthase (EC 2.5.1.3); hydroxyethylthiazole kinase (EC 2.7.1.50). Genes: P168DRAFT_253633 (A0A2I1D3N3)
  4-methyl-5-(2-phosphooxyethyl)-thiazole + 4-amino-2-methyl-5-(diphosphooxymethyl)pyrimidine + H(+) = thiamine phosphate + diphosphate [RHEA:22328]
  2-[(2R,5Z)-2-carboxy-4-methylthiazol-5(2H)-ylidene]ethyl phosphate + 4-amino-2-methyl-5-(diphosphooxymethyl)pyrimidine + 2 H(+) = thiamine phosphate + CO2 + diphosphate [RHEA:47844]
  2-(2-carboxy-4-methylthiazol-5-yl)ethyl phosphate + 4-amino-2-methyl-5-(diphosphooxymethyl)pyrimidine + 2 H(+) = thiamine phosphate + CO2 + diphosphate [RHEA:47848]
  5-(2-hydroxyethyl)-4-methylthiazole + ATP = 4-methyl-5-(2-phosphooxyethyl)-thiazole + ADP + H(+) [RHEA:24212]

Not placed at a step:
Member. Genes: P168DRAFT_290908 (A0A2I1D1M2)
  N(6)-(pyridoxal phosphate)-L-lysyl-[4-amino-5-hydroxymethyl-2-methylpyrimidine phosphate synthase] + L-histidyl-[4-amino-5-hydroxymethyl-2-methylpyrimidine phosphate synthase] + 2 Fe(3+) + 4 H2O = L-lysyl-[4-amino-5-hydroxymethyl-2-methylpyrimidine phosphate synthase] + (2S)-2-amino-5-hydroxy-4-oxopentanoyl-[4-amino-5-hydroxymethyl-2-methylpyrimidine phosphate synthase] + 4-amino-2-methyl-5-(phosphooxymethyl)pyrimidine + 3-oxopropanoate + 2 Fe(2+) + 2 H(+) [RHEA:65756]
Other members. Genes: P168DRAFT_304118 (A0A2I1D585)
